Pathway: Oxidative phosphorylation - Aspergillus luchuensis
KEGG pathway aluc00190
Organism: Aspergillus luchuensis (Eukaryotes > Fungi > Ascomycetes > Eurotiomycetes)
The steps and any description are KEGG's general ones. This genome's genes are matched to them by orthology.
Class: Metabolism > Energy metabolism

Reactions:
* Succinate + Quinone => Fumarate + Hydroquinone. Quinone + Succinate <=> Hydroquinone + Fumarate (R02164, EC 1.3.5.1). Catalysed by succinate dehydrogenase (ubiquinone) flavoprotein subunit: SDH1_1 (AKAW2_10629S), SDH1_3 (AKAW2_11058S); succinate dehydrogenase (ubiquinone) iron-sulfur subunit: SDH2 (AKAW2_41099S); succinate dehydrogenase (ubiquinone) cytochrome b560 subunit: AKAW2_11854A; succinate dehydrogenase (ubiquinone) membrane anchor subunit: SDH4 (AKAW2_10247A).
* Ubiquinone + NADH + H+ => Ubiquinol + NAD+. Ubiquinone + NADH + H+ + 4 H+ <=> Ubiquinol + NAD+ + 4 H+ (R11945, EC 7.1.1.2). Catalysed by NADH-ubiquinone oxidoreductase chain 1: nad1 (EJ508_mgp16); NADH-ubiquinone oxidoreductase chain 2: nad2 (EJ508_mgp02); NADH-ubiquinone oxidoreductase chain 3: nad3 (EJ508_mgp06); NADH-ubiquinone oxidoreductase chain 4: nad4 (EJ508_mgp13); NADH-ubiquinone oxidoreductase chain 4L: nad4L (EJ508_mgp04); NADH-ubiquinone oxidoreductase chain 5: nad5 (EJ508_mgp03); NADH-ubiquinone oxidoreductase chain 6: nad6 (EJ508_mgp10); NADH dehydrogenase (ubiquinone) Fe-S protein 1: NUO78 (AKAW2_40680S); NADH dehydrogenase (ubiquinone) Fe-S protein 2: NUO49 (AKAW2_21165A); NADH dehydrogenase (ubiquinone) Fe-S protein 3: NUO31 (AKAW2_80556A); NADH dehydrogenase (ubiquinone) Fe-S protein 7: AKAW2_51059S; NADH dehydrogenase (ubiquinone) Fe-S protein 8: AKAW2_31066S; NADH dehydrogenase (ubiquinone) flavoprotein 1: NDH51 (AKAW2_51535A); NADH dehydrogenase (ubiquinone) flavoprotein 2: NUO24 (AKAW2_60872A).
* Ubiquinone + Succinate <=> Ubiquinol + Fumarate (R13223, EC 1.3.5.1). Catalysed by succinate dehydrogenase (ubiquinone) flavoprotein subunit: SDH1_1, SDH1_3; succinate dehydrogenase (ubiquinone) iron-sulfur subunit: SDH2.

Other genes on the map:
* NUO21 (AKAW2_80796A): NADH:ubiquinone oxidoreductase 21kD subunit [K03937]
* AKAW2_31220A: uncharacterized protein [K03938]
* AKAW2_10946A: uncharacterized protein [K03939]
* AKAW2_61117S: uncharacterized protein [K03946]
* AKAW2_21135S: uncharacterized protein [K03949]
* AKAW2_60615A: uncharacterized protein [K03950]
* NUO40 (AKAW2_51860A): NADH-ubiquinone oxidoreductase 40 kDa subunit [K03953]
* NUO12 (AKAW2_31065A): acyl carrier protein, mitochondrial [K03955]
* AKAW2_70963S: uncharacterized protein [K03959]
* AKAW2_10829A: uncharacterized protein [K03963]
* AKAW2_80995S: uncharacterized protein [K03964]
* AKAW2_80969S: uncharacterized protein [K03965]
* NDE1_1 (AKAW2_30619A): NADH:ubiquinone oxidoreductase [K03885; EC 1.6.5.9]
* AKAW2_80792A: uncharacterized protein [K03885; EC 1.6.5.9]
* FES1_1 (AKAW2_41078S): hsp70 nucleotide exchange factor fes1 [K00411; EC 7.1.1.8]
* cob (EJ508_mgp01): cytochrome b [K00412]
* CYT1 (AKAW2_20717A): cytochrome c1 [K00413]
* QCR2 (AKAW2_40662S): ubiquinol-cytochrome c reductase core subunit 1 [K00415]
* AKAW2_51497A: uncharacterized protein [K00416]
* QCR7 (AKAW2_51150S): cytochrome b-c1 complex subunit 7 [K00417]
* AKAW2_30427A: uncharacterized protein [K00418]
* AKAW2_80140S: uncharacterized protein [K00419]
* COX10 (AKAW2_51334A): protoheme IX farnesyltransferase, mitochondrial [K02257; EC 2.5.1.141]
* cox3 (EJ508_mgp09): cytochrome oxidase subunit 3 [K02262]
* cox1 (EJ508_mgp08): cytochrome oxidase subunit 1 [K02256; EC 7.1.1.9]
* cox2 (EJ508_mgp05): cytochrome oxidase subunit 2 [K02261]
* COX5A (AKAW2_41084S): cytochrome c oxidase subunit 5A [K02263]
* COX6 (AKAW2_10843S): cytochrome c oxidase subunit 6 [K02264]
* COX4 (AKAW2_11518S): cytochrome c oxidase subunit 4 [K02265]
* COX13 (AKAW2_80881A): cytochrome c oxidase subunit 6A, mitochondrial [K02266]
* COX12 (AKAW2_21462A): cytochrome c oxidase subunit 6B [K02267]
* AKAW2_40516A: uncharacterized protein [K02269]
* COX11 (AKAW2_21250S): cytochrome c oxidase assembly protein Cox11, mitochondrial [K02258]
* COX15_2 (AKAW2_80212A): cytochrome c oxidase assembly protein cox15 [K02259; EC 1.17.99.9]
* COX17 (AKAW2_11052S): cytochrome c oxidase copper chaperone [K02260]
* CYC1 (AKAW2_21454S): iso-1-cytochrome c [K08738]
* ATP1 (AKAW2_70583A): alpha subunit of the F1 sector of mitochondrial F1F0 ATP synthase [K02132]
* ATP2 (AKAW2_41085S): atp2, beta subunit of the F1 sector of mitochondrial F1F0 ATP synthase [K02133; EC 7.1.2.2]
* ATP3 (AKAW2_20593A): atp3 gamma subunit of the F1 sector of mitochondrial F1F0 ATP synthase [K02136]
* ATP16 (AKAW2_20613S): delta subunit of the central stalk of mitochondrial F1F0 ATP synthase, atp16 [K02134]
* AKAW2_60890S: uncharacterized protein [K02135]
* ATP5 (AKAW2_21237A): ATP synthase F0 subcomplex subunit OSCP atp5 [K02137]
* atp6 (EJ508_mgp11): ATP synthase subunit 6 [K02126]
* ATP4 (AKAW2_70572A): atp4 subunit B of the stator stalk of mitochondrial F1F0 ATP synthase [K02127]
* atp9 (EJ508_mgp07): ATP synthase subunit 9 [K02128]
* ATP9 (AKAW2_30234A): ATPase complex subunit 9 [K02128]
* ATP7 (AKAW2_60527A): ATP synthase D subunit [K02138]
* AKAW2_70678S: uncharacterized protein [K01549]
* AKAW2_80797S: uncharacterized protein [K02139]
* AKAW2_10516S: uncharacterized protein [K02140]
* AKAW2_21112A: uncharacterized protein [K02141]
* AKAW2_11585A: uncharacterized protein [K02142]
* AKAW2_40772S: uncharacterized protein [K02143]
* atp8 (EJ508_mgp12): ATP synthase subunit 8 [K02125]
* VMA1 (AKAW2_10888S): H(+)-transporting V1 sector ATPase subunit A [K02145; EC 7.1.2.2]
* VMA2 (AKAW2_21441A): vacuolar ATP synthase subunit B [K02147]
* VMA5 (AKAW2_30713S): vacuolar ATP synthase subunit C [K02148]
* VMA8 (AKAW2_31333S): H(+)-transporting V1 sector ATPase subunit D [K02149]
* VMA4 (AKAW2_61213S): V-ATPase V1 sector subunit E [K02150]
* VMA7 (AKAW2_21340A): H(+)-transporting V1 sector ATPase subunit F [K02151]
* AKAW2_81031A: uncharacterized protein [K02152]
* VMA13 (AKAW2_30733S): H(+)-transporting V1 sector ATPase subunit H [K02144]
* VPH1 (AKAW2_51506A): H(+)-transporting V0 sector ATPase subunit A [K02154]
* VMA3_1 (AKAW2_10695S): H(+)-transporting V0 sector ATPase subunit C [K02155]
* VMA11 (AKAW2_11710S): v-type proton ATPase 16 kDa proteolipid subunit 2 [K02155]
* VMA16 (AKAW2_60198S): H(+)-transporting V0 sector ATPase subunit c'' [K03661]
* VMA6 (AKAW2_10791A): H(+)-transporting V0 sector ATPase subunit D [K02146]
* AKAW2_40599A: uncharacterized protein [K01535; EC 7.1.2.1]
* AKAW2_70487S: uncharacterized protein [K01535; EC 7.1.2.1]
* AKAW2_11048A: uncharacterized protein [K01535; EC 7.1.2.1]
* PMA1 (AKAW2_20672A): plasma membrane H+-ATPase [K01535; EC 7.1.2.1]
* IPP1 (AKAW2_11007A): inorganic pyrophosphatase [K01507; EC 3.6.1.1]

Modules complete in this genome:
* NADH:ubiquinone oxidoreductase, mitochondria (M00142)
* NADH dehydrogenase (ubiquinone) Fe-S protein/flavoprotein complex, mitochondria (M00143)
* Succinate dehydrogenase (ubiquinone) (M00148)
* Cytochrome bc1 complex respiratory unit (M00151)
* F-type ATPase, eukaryotes (M00158)
